Protein neddylation in Rosellinia necatrix

Class: Protein modification. Proteins placed by automatic annotation (unreviewed entries).

Other members. Genes: SAMD00023353_0200040 (A0A1S7UK24), SAMD00023353_2700950 (A0A1W2TGS9)
